Organism: Brassica rapa
Source: MapMan bin assignment (PLAZA 5.0)

Genes assigned to this bin (4):
BraA02t08170Z BraA06t24292Z BraA08t35095Z BraA09t41529Z

MapMan bin: Cellular respiration > oxidative phosphorylation > cytochrome c reductase complex > component QCR6
Identifier: 2.4.3.5
Parent bin: Cellular respiration > oxidative phosphorylation > cytochrome c reductase complex
